Protein biosynthesis > cytosolic ribosome > large subunit (LSU) > LSU proteome component > RPL31 component
Cyanidioschyzon merolae, MapMan bin assignment (Mercator4 X4, Ensembl Plants 39)

Identifier: 17.1.1.1.32
Parent bin: Protein biosynthesis > cytosolic ribosome > large subunit (LSU) > LSU proteome component

Genes assigned to this bin (1):
- CYME_CMP175C (60S ribosomal protein L31)
